Tetrahydrofolate biosynthesis in Gordonia lacunae

Class: Cofactor biosynthesis. Proteins placed by automatic annotation (unreviewed entries).

Sub-pathway: 2-amino-4-hydroxy-6-hydroxymethyl-7,8-dihydropteridine diphosphate from 7,8-dihydroneopterin triphosphate
Step 3 of 4: dihydroneopterin aldolase (EC 4.1.2.25); 7,8-dihydroneopterin oxygenase (EC 1.13.11.81). Genes: CA982_20070 (A0A243Q5X3)
  7,8-dihydroneopterin = 6-hydroxymethyl-7,8-dihydropterin + glycolaldehyde [RHEA:10540]
  7,8-dihydroneopterin + O2 = 7,8-dihydroxanthopterin + glycolaldehyde + formate + H(+) [RHEA:45332]
Step 4 of 4: 2-amino-4-hydroxy-6-hydroxymethyldihydropteridine diphosphokinase (EC 2.7.6.3). Genes: CA982_20065 (A0A243Q754)
  6-hydroxymethyl-7,8-dihydropterin + ATP = (7,8-dihydropterin-6-yl)methyl diphosphate + AMP + H(+) [RHEA:11412]

Sub-pathway: 5,6,7,8-tetrahydrofolate from 7,8-dihydrofolate
Step 1 of 1: dihydrofolate reductase (EC 1.5.1.3). Genes: CA982_25830 (A0A243Q2T7)
  (6S)-5,6,7,8-tetrahydrofolate + NADP(+) = 7,8-dihydrofolate + NADPH + H(+) [RHEA:15009]

Not placed at a step:
Other members. Genes: CA982_06775 (A0A243QDS4)
